ecModel (Yeast-Species-GEMs, ec_Dekkera_bruxellensis_GEM): Reactions with no subsystem (part 14 of 19)
Organism: Brettanomyces bruxellensis
3295 reactions and 604 genes.

2301. 2-isopropylmalate transport (reversible) (r_1573_REV)
   2-isopropylmalate [extracellular] -> 2-isopropylmalate [cytoplasm]

2302. 2-isopropylmalate transport (r_1574)
   2-isopropylmalate [cytoplasm] -> 2-isopropylmalate [mitochondrion]
   Genes: A0A3F2Y9P3_DEKBR

2303. 2-isopropylmalate transport (reversible) (r_1574_REV)
   2-isopropylmalate [mitochondrion] -> 2-isopropylmalate [cytoplasm]
   Genes: A0A3F2Y9P3_DEKBR

2304. 2-methyl-1-butanol transport (r_1575)
   2-methylbutanol [cytoplasm] -> 2-methylbutanol [extracellular]

2305. 2-methyl-1-butanol transport (reversible) (r_1575_REV)
   2-methylbutanol [extracellular] -> 2-methylbutanol [cytoplasm]

2306. 2-methyl-1-butanol transport (r_1576)
   2-methylbutanol [cytoplasm] -> 2-methylbutanol [mitochondrion]

2307. 2-methyl-1-butanol transport (reversible) (r_1576_REV)
   2-methylbutanol [mitochondrion] -> 2-methylbutanol [cytoplasm]

2308. 2-methylbutanal transport (r_1578)
   2-methylbutanal [cytoplasm] -> 2-methylbutanal [extracellular]

2309. 2-methylbutanal transport (reversible) (r_1578_REV)
   2-methylbutanal [extracellular] -> 2-methylbutanal [cytoplasm]

2310. 2-methylbutanal transport (r_1579)
   2-methylbutanal [cytoplasm] -> 2-methylbutanal [mitochondrion]

2311. 2-methylbutanal transport (reversible) (r_1579_REV)
   2-methylbutanal [mitochondrion] -> 2-methylbutanal [cytoplasm]

2312. 2-methylpropanal transport (r_1582)
   isobutyraldehyde [cytoplasm] -> isobutyraldehyde [extracellular]

2313. 2-methylpropanal transport (reversible) (r_1582_REV)
   isobutyraldehyde [extracellular] -> isobutyraldehyde [cytoplasm]

2314. 2-methylpropanal transport (r_1583)
   isobutyraldehyde [cytoplasm] -> isobutyraldehyde [mitochondrion]

2315. 2-methylpropanal transport (reversible) (r_1583_REV)
   isobutyraldehyde [mitochondrion] -> isobutyraldehyde [cytoplasm]

2316. 2-phenylethanol transport (r_1590)
   2-phenylethanol [extracellular] -> 2-phenylethanol [cytoplasm]

2317. 2-phenylethanol transport (reversible) (r_1590_REV)
   2-phenylethanol [cytoplasm] -> 2-phenylethanol [extracellular]

2318. 2-phenylethanol transport (reversible) (r_1591_REV)
   2-phenylethanol [cytoplasm] -> 2-phenylethanol [mitochondrion]

2319. 2-phenylethanol transport (r_1591)
   2-phenylethanol [mitochondrion] -> 2-phenylethanol [cytoplasm]

2320. 3-carboxy-4-methyl-2-oxopentanoate transport (r_1595)
   (2S)-2-isopropyl-3-oxosuccinate [cytoplasm] -> (2S)-2-isopropyl-3-oxosuccinate [mitochondrion]

2321. 3-carboxy-4-methyl-2-oxopentanoate transport (reversible) (r_1595_REV)
   (2S)-2-isopropyl-3-oxosuccinate [mitochondrion] -> (2S)-2-isopropyl-3-oxosuccinate [cytoplasm]

2322. 3-methyl-2-oxopentanoate transport (r_1596)
   (S)-3-methyl-2-oxopentanoate [cytoplasm] -> (S)-3-methyl-2-oxopentanoate [mitochondrion]

2323. 3-methyl-2-oxopentanoate transport (reversible) (r_1596_REV)
   (S)-3-methyl-2-oxopentanoate [mitochondrion] -> (S)-3-methyl-2-oxopentanoate [cytoplasm]

2324. 3-methyl-oxopentanoate trasport (reversible) (r_1597_REV)
   (S)-3-methyl-2-oxopentanoate [cytoplasm] -> (S)-3-methyl-2-oxopentanoate [extracellular]

2325. 3-methyl-oxopentanoate trasport (r_1597)
   (S)-3-methyl-2-oxopentanoate [extracellular] -> (S)-3-methyl-2-oxopentanoate [cytoplasm]

2326. 3-methylbutanal transport (r_1599)
   3-methylbutanal [cytoplasm] -> 3-methylbutanal [extracellular]

2327. 3-methylbutanal transport (reversible) (r_1599_REV)
   3-methylbutanal [extracellular] -> 3-methylbutanal [cytoplasm]

2328. 3-methylbutanal transport (r_1600)
   3-methylbutanal [cytoplasm] -> 3-methylbutanal [mitochondrion]

2329. 3-methylbutanal transport (reversible) (r_1600_REV)
   3-methylbutanal [mitochondrion] -> 3-methylbutanal [cytoplasm]

2330. 3-octaprenyl-4-hydroxybenzoate transport (r_1601)
   3-hexaprenyl-4-hydroxybenzoic acid [cytoplasm] -> 3-hexaprenyl-4-hydroxybenzoic acid [mitochondrion]

2331. 3-octaprenyl-4-hydroxybenzoate transport (reversible) (r_1601_REV)
   3-hexaprenyl-4-hydroxybenzoic acid [mitochondrion] -> 3-hexaprenyl-4-hydroxybenzoic acid [cytoplasm]

2332. 3-hexaprenyl-4,5-dihydroxybenzoate hydroxylase (arm) (arm_r_0043)
   3-hexaprenyl-4-hydroxybenzoic acid + 0.5 oxygen -> pmet_r_0043  (cytoplasm)
   Genes: A0A3F2XYG1_DEKBR or A0A3F2Y447_DEKBR

2333. 4-hydroxy-2-oxoglutarate transport (r_1609)
   4-hydroxy-2-oxoglutarate [cytoplasm] -> 4-hydroxy-2-oxoglutarate [mitochondrion]

2334. 4-hydroxy-2-oxoglutarate transport (reversible) (r_1609_REV)
   4-hydroxy-2-oxoglutarate [mitochondrion] -> 4-hydroxy-2-oxoglutarate [cytoplasm]

2335. 4-hydroxy-2-oxoglutarate transport (r_1610)
   4-hydroxy-2-oxoglutarate [cytoplasm] -> 4-hydroxy-2-oxoglutarate [peroxisome]

2336. 4-hydroxy-2-oxoglutarate transport (reversible) (r_1610_REV)
   4-hydroxy-2-oxoglutarate [peroxisome] -> 4-hydroxy-2-oxoglutarate [cytoplasm]

2337. 7,8-diaminononanoate transport (r_1628)
   7,8-diaminononanoate [extracellular] -> 7,8-diaminononanoate [cytoplasm]

2338. 7,8-diaminononanoate transport (reversible) (r_1628_REV)
   7,8-diaminononanoate [cytoplasm] -> 7,8-diaminononanoate [extracellular]

2339. adenosine 3',5'-bisphosphate transport (r_1642)
   adenosine 3',5'-bismonophosphate [cytoplasm] -> adenosine 3',5'-bismonophosphate [mitochondrion]
   Genes: A0A3F2Y0R6_DEKBR

2340. adenosine 3',5'-bisphosphate transport (reversible) (r_1642_REV)
   adenosine 3',5'-bismonophosphate [mitochondrion] -> adenosine 3',5'-bismonophosphate [cytoplasm]
   Genes: A0A3F2Y0R6_DEKBR

2341. PAP uniport (reversible) (r_1998_REV)
   adenosine 3',5'-bismonophosphate [cytoplasm] -> adenosine 3',5'-bismonophosphate [extracellular]

2342. PAP uniport (r_1998)
   adenosine 3',5'-bismonophosphate [extracellular] -> adenosine 3',5'-bismonophosphate [cytoplasm]

2343. ceramide transport (r_1676)
   ceramide-1 (C24) [Golgi] -> ceramide-1 (C24) [endoplasmic reticulum]

2344. ceramide transport (reversible) (r_1676_REV)
   ceramide-1 (C24) [endoplasmic reticulum] -> ceramide-1 (C24) [Golgi]

2345. ceramide-1 (C24) [Golgi] SLIME rxn (r_4066)
   ceramide-1 (C24) [Golgi] -> 0.652142 ceramide backbone [Golgi] + 0.284483 C18:0 chain [cytoplasm] + 0.368644 C24:0 chain [cytoplasm]
   Note: NOTES: pseudo-reaction part of the SLIMEr formalism (PR #112); units in mg/gDWh

2346. ceramide transport (r_1677)
   ceramide-2 (C24) [Golgi] -> ceramide-2 (C24) [endoplasmic reticulum]

2347. ceramide transport (reversible) (r_1677_REV)
   ceramide-2 (C24) [endoplasmic reticulum] -> ceramide-2 (C24) [Golgi]

2348. ceramide-2 (C24) [Golgi] SLIME rxn (r_4068)
   ceramide-2 (C24) [Golgi] -> 0.668141 ceramide backbone [Golgi] + 0.284483 C18:0 chain [cytoplasm] + 0.368644 C24:0 chain [cytoplasm]
   Note: NOTES: pseudo-reaction part of the SLIMEr formalism (PR #112); units in mg/gDWh

2349. ceramide transport (r_1679)
   ceramide-1 (C26) [Golgi] -> ceramide-1 (C26) [endoplasmic reticulum]

2350. ceramide transport (reversible) (r_1679_REV)
   ceramide-1 (C26) [endoplasmic reticulum] -> ceramide-1 (C26) [Golgi]

2351. ceramide-1 (C26) [Golgi] SLIME rxn (r_4067)
   ceramide-1 (C26) [Golgi] -> 0.680196 ceramide backbone [Golgi] + 0.284483 C18:0 chain [cytoplasm] + 0.396698 C26:0 chain [cytoplasm]
   Note: NOTES: pseudo-reaction part of the SLIMEr formalism (PR #112); units in mg/gDWh

2352. ceramide transport (r_1680)
   ceramide-2 (C26) [Golgi] -> ceramide-2 (C26) [endoplasmic reticulum]

2353. ceramide transport (reversible) (r_1680_REV)
   ceramide-2 (C26) [endoplasmic reticulum] -> ceramide-2 (C26) [Golgi]

2354. ceramide-2 (C26) [Golgi] SLIME rxn (r_4069)
   ceramide-2 (C26) [Golgi] -> 0.696195 ceramide backbone [Golgi] + 0.284483 C18:0 chain [cytoplasm] + 0.396698 C26:0 chain [cytoplasm]
   Note: NOTES: pseudo-reaction part of the SLIMEr formalism (PR #112); units in mg/gDWh

2355. choline transport (r_1684)
   choline [cell envelope] -> choline [cytoplasm]
   Genes: A0A3F2Y5L2_DEKBR or A0A3F2XYU8_DEKBR

2356. Protein PNS1 (pH nine-sensitive protein 1) (r_4332)
   choline [cytoplasm] -> choline [extracellular]
   Genes: A0A3F2Y5L2_DEKBR or A0A3F2XYU8_DEKBR
   Note: NOTES: added after new annotation (PR #142)

2357. Protein PNS1 (pH nine-sensitive protein 1) (reversible) (r_4332_REV)
   choline [extracellular] -> choline [cytoplasm]
   Genes: A0A3F2Y5L2_DEKBR or A0A3F2XYU8_DEKBR
   Note: NOTES: added after new annotation (PR #142)

2358. choline transport (reversible) (r_1684_REV)
   choline [cytoplasm] -> choline [cell envelope]
   Genes: A0A3F2Y5L2_DEKBR or A0A3F2XYU8_DEKBR

2359. cytidylate kinase (dCMP) (r_1704)
   ATP + dCMP -> ADP + dCDP  (cytoplasm)

2360. dCDP transport (r_1721)
   dCDP [cytoplasm] -> dCDP [nucleus]

2361. dCDP transport (reversible) (r_1721_REV)
   dCDP [nucleus] -> dCDP [cytoplasm]

2362. cytidylate kinase (dCMP) (reversible) (r_1704_REV)
   ADP + dCDP -> ATP + dCMP  (cytoplasm)

2363. D-arabinose transport (r_1707)
   D-arabinose [extracellular] -> D-arabinose [cytoplasm]
   Genes: A0A3F2Y9X4_DEKBR or Dekkera_bruxellensis@Seq_2354 or A0A3F2YAB6_DEKBR

2364. arabinose reductase (D-arabinose) (r_4491)
   D-arabinose + H+ + NADPH -> NADP(+) + D-arabinitol  (cytoplasm)
   Genes: A0A3F2XX01_DEKBR or A0A3F2XX10_DEKBR
   Note: NOTES: added after the Biolog update (PR #149); D-arabinose_C Source

2365. D-arabinose transport (reversible) (r_1707_REV)
   D-arabinose [cytoplasm] -> D-arabinose [extracellular]
   Genes: A0A3F2Y9X4_DEKBR or Dekkera_bruxellensis@Seq_2354 or A0A3F2YAB6_DEKBR

2366. D-erythrose 4-phosphate transport (r_1708)
   D-erythrose 4-phosphate [cytoplasm] -> D-erythrose 4-phosphate [mitochondrion]

2367. D-erythrose 4-phosphate transport (reversible) (r_1708_REV)
   D-erythrose 4-phosphate [mitochondrion] -> D-erythrose 4-phosphate [cytoplasm]

2368. deamino-NAD+ diffusion (r_1726)
   deamido-NAD(+) [cytoplasm] -> deamido-NAD(+) [nucleus]

2369. deamino-NAD+ diffusion (reversible) (r_1726_REV)
   deamido-NAD(+) [nucleus] -> deamido-NAD(+) [cytoplasm]

2370. dihydrofolate transport (r_1743)
   dihydrofolic acid [cytoplasm] -> dihydrofolic acid [mitochondrion]

2371. dihydrofolate transport (reversible) (r_1743_REV)
   dihydrofolic acid [mitochondrion] -> dihydrofolic acid [cytoplasm]

2372. dihydrofolate reductase (r_0344), EC 1.5.1.3
   dihydrofolic acid + H+ + NADPH -> NADP(+) + THF  (cytoplasm)
   Genes: A0A3F2Y4I9_DEKBR
   Note: NOTES: added after Gapfilling;

2373. dihydropteroate transport (r_1745)
   7,8-dihydropteroate [cytoplasm] -> 7,8-dihydropteroate [mitochondrion]

2374. dihydropteroate transport (reversible) (r_1745_REV)
   7,8-dihydropteroate [mitochondrion] -> 7,8-dihydropteroate [cytoplasm]

2375. dihydroxyacetone phosphate transport (r_1746)
   dihydroxyacetone phosphate [mitochondrion] -> dihydroxyacetone phosphate [cytoplasm]

2376. methylglyoxal synthase (r_1936)
   dihydroxyacetone phosphate -> methylglyoxal + phosphate  (cytoplasm)

2377. dihydroxyacetone phosphate transport, cytoplasm-ER membrane (r_3535)
   dihydroxyacetone phosphate [cytoplasm] -> dihydroxyacetone phosphate [endoplasmic reticulum membrane]

2378. dihydroxyacetone phosphate transport, cytoplasm-ER membrane (reversible) (r_3535_REV)
   dihydroxyacetone phosphate [endoplasmic reticulum membrane] -> dihydroxyacetone phosphate [cytoplasm]

2379. dihydroxyacetone phosphate transport, cytoplasm-lipid particle (r_3582)
   dihydroxyacetone phosphate [cytoplasm] -> dihydroxyacetone phosphate [lipid particle]

2380. dihydroxyacetone phosphate transport, cytoplasm-lipid particle (reversible) (r_3582_REV)
   dihydroxyacetone phosphate [lipid particle] -> dihydroxyacetone phosphate [cytoplasm]

2381. dihydroxyacetone phosphate transport (reversible) (r_1746_REV)
   dihydroxyacetone phosphate [cytoplasm] -> dihydroxyacetone phosphate [mitochondrion]

2382. dTTP uniport (r_1750)
   dTTP [extracellular] -> dTTP [cytoplasm]

2383. dTTP uniport (reversible) (r_1750_REV)
   dTTP [cytoplasm] -> dTTP [extracellular]

2384. dUDP diffusion (r_1751)
   dUDP [cytoplasm] -> dUDP [nucleus]

2385. dUDP diffusion (reversible) (r_1751_REV)
   dUDP [nucleus] -> dUDP [cytoplasm]

2386. farnesyl diphosphate transport (r_1766)
   farnesyl diphosphate [cytoplasm] -> farnesyl diphosphate [mitochondrion]

2387. farnesyl diphosphate transport (reversible) (r_1766_REV)
   farnesyl diphosphate [mitochondrion] -> farnesyl diphosphate [cytoplasm]

2388. farnesyl diphosphate transport (r_4604)
   farnesyl diphosphate [cytoplasm] -> farnesyl diphosphate [lipid particle]
   Note: NOTES: added after Gapfilling (PR #185); MNXR99646

2389. farnesyl diphosphate transport (reversible) (r_4604_REV)
   farnesyl diphosphate [lipid particle] -> farnesyl diphosphate [cytoplasm]
   Note: NOTES: added after Gapfilling (PR #185); MNXR99646

2390. fatty acid transport (r_1770)
   decanoate [cytoplasm] -> decanoate [peroxisome]

2391. fatty acid transport (reversible) (r_1770_REV)
   decanoate [peroxisome] -> decanoate [cytoplasm]

2392. decanoate (n-C10:0) transport (reversible) (r_2185_REV)
   decanoate [cytoplasm] -> decanoate [extracellular]

2393. decanoate (n-C10:0) transport (r_2185)
   decanoate [extracellular] -> decanoate [cytoplasm]

2394. fatty acid transport (r_1771)
   laurate [cytoplasm] -> laurate [peroxisome]
   Genes: A0A3F2Y256_DEKBR and Dekkera_bruxellensis@Seq_2652

2395. fatty acid transport (reversible) (r_1771_REV)
   laurate [peroxisome] -> laurate [cytoplasm]
   Genes: A0A3F2Y256_DEKBR and Dekkera_bruxellensis@Seq_2652

2396. laurate transport, cytoplasm-ER membrane (r_3508)
   laurate [cytoplasm] -> laurate [endoplasmic reticulum membrane]

2397. laurate transport, ER membrane-lipid particle (r_3681)
   laurate [endoplasmic reticulum membrane] -> laurate [lipid particle]

2398. laurate transport, ER membrane-lipid particle (reversible) (r_3681_REV)
   laurate [lipid particle] -> laurate [endoplasmic reticulum membrane]

2399. laurate transport, cytoplasm-ER membrane (reversible) (r_3508_REV)
   laurate [endoplasmic reticulum membrane] -> laurate [cytoplasm]

2400. laurate (n-C12:0) transport (reversible) (r_2186_REV)
   laurate [cytoplasm] -> laurate [extracellular]

2401. laurate (n-C12:0) transport (r_2186)
   laurate [extracellular] -> laurate [cytoplasm]

2402. fatty acid transport (r_1772)
   myristate [cytoplasm] -> myristate [peroxisome]
   Genes: A0A3F2Y256_DEKBR and Dekkera_bruxellensis@Seq_2652

2403. fatty acid transport (reversible) (r_1772_REV)
   myristate [peroxisome] -> myristate [cytoplasm]
   Genes: A0A3F2Y256_DEKBR and Dekkera_bruxellensis@Seq_2652

2404. myristate transport, cytoplasm-ER membrane (r_3509)
   myristate [cytoplasm] -> myristate [endoplasmic reticulum membrane]

2405. myristate transport, ER membrane-lipid particle (r_3682)
   myristate [endoplasmic reticulum membrane] -> myristate [lipid particle]

2406. myristate transport, ER membrane-lipid particle (reversible) (r_3682_REV)
   myristate [lipid particle] -> myristate [endoplasmic reticulum membrane]

2407. myristate transport, cytoplasm-ER membrane (reversible) (r_3509_REV)
   myristate [endoplasmic reticulum membrane] -> myristate [cytoplasm]

2408. myristate (n-C14:0) transport (reversible) (r_1777_REV)
   myristate [cytoplasm] -> myristate [extracellular]

2409. myristate (n-C14:0) transport (r_1777)
   myristate [extracellular] -> myristate [cytoplasm]

2410. fatty acid transport (r_1774)
   palmitate [cytoplasm] -> palmitate [peroxisome]
   Genes: A0A3F2Y256_DEKBR and Dekkera_bruxellensis@Seq_2652

2411. fatty acid transport (reversible) (r_1774_REV)
   palmitate [peroxisome] -> palmitate [cytoplasm]
   Genes: A0A3F2Y256_DEKBR and Dekkera_bruxellensis@Seq_2652

2412. palmitate transport, cytoplasm-ER membrane (r_3510)
   palmitate [cytoplasm] -> palmitate [endoplasmic reticulum membrane]

2413. palmitate transport, cytoplasm-ER membrane (reversible) (r_3510_REV)
   palmitate [endoplasmic reticulum membrane] -> palmitate [cytoplasm]

2414. hexadecanoate (n-C16:0) transport, cytoplasm-lipid particle (r_3571)
   palmitate [cytoplasm] -> palmitate [lipid particle]

2415. hexadecanoate (n-C16:0) transport, cytoplasm-lipid particle (reversible) (r_3571_REV)
   palmitate [lipid particle] -> palmitate [cytoplasm]

2416. hexadecanoate (n-C16:0) transport (reversible) (r_1835_REV)
   palmitate [cytoplasm] -> palmitate [extracellular]

2417. hexadecanoate (n-C16:0) transport (r_1835)
   palmitate [extracellular] -> palmitate [cytoplasm]

2418. palmitate transport, cell envelope-cytoplasm (reversible) (r_3608_REV)
   palmitate [cytoplasm] -> palmitate [cell envelope]

2419. palmitate transport, cell envelope-cytoplasm (r_3608)
   palmitate [cell envelope] -> palmitate [cytoplasm]

2420. palmitate transport, mitochondrial membrane-cytoplasm (reversible) (r_3678_REV)
   palmitate [cytoplasm] -> palmitate [mitochondrial membrane]

2421. palmitate transport, mitochondrial membrane-cytoplasm (r_3678)
   palmitate [mitochondrial membrane] -> palmitate [cytoplasm]

2422. fatty acid transport (r_1776)
   octanoate [cytoplasm] -> octanoate [peroxisome]

2423. fatty acid transport (reversible) (r_1776_REV)
   octanoate [peroxisome] -> octanoate [cytoplasm]

2424. octanoate (n-C8:0) transport (reversible) (r_2184_REV)
   octanoate [cytoplasm] -> octanoate [extracellular]

2425. octanoate (n-C8:0) transport (r_2184)
   octanoate [extracellular] -> octanoate [cytoplasm]

2426. glucose transport, vacuolar (r_1805)
   D-glucose [cytoplasm] -> D-glucose [vacuole]
   Genes: A0A3F2XWH9_DEKBR

2427. glucose transport, vacuolar (reversible) (r_1805_REV)
   D-glucose [vacuole] -> D-glucose [cytoplasm]
   Genes: A0A3F2XWH9_DEKBR

2428. Lactose galactohydrolase (r_5119), EC 1.2.1.68
   D-galactose + D-glucose -> H2O + lactose  (cytoplasm)
   Genes: A0A3F2XX65_DEKBR

2429. Lactose galactohydrolase (r_5112), EC 1.2.4.4
   H2O + lactose -> D-galactose + alpha-D-Glucose  (cytoplasm)
   Genes: A0A3F2XX65_DEKBR

2430. Probable metabolite transport protein YBR241C (r_4169)
   D-galactose [cytoplasm] -> D-galactose [vacuole]
   Genes: A0A3F2XWH9_DEKBR
   Note: NOTES: added after new annotation (PR #142)

2431. Probable metabolite transport protein YBR241C (reversible) (r_4169_REV)
   D-galactose [vacuole] -> D-galactose [cytoplasm]
   Genes: A0A3F2XWH9_DEKBR
   Note: NOTES: added after new annotation (PR #142)

2432. Lactose galactohydrolase (reversible) (r_5112_REV), EC 1.2.4.4
   D-galactose + alpha-D-Glucose -> H2O + lactose  (cytoplasm)
   Genes: A0A3F2XX65_DEKBR

2433. TRANS-RXN-24.cp (r_5224)
   H+ [cytoplasm] + lactose [cytoplasm] -> H+ [extracellular] + lactose [extracellular]
   Note: NOTES: added after Gapfilling;

2434. TRANS-RXN-24.cp (reversible) (r_5224_REV)
   H+ [extracellular] + lactose [extracellular] -> H+ [cytoplasm] + lactose [cytoplasm]
   Note: NOTES: added after Gapfilling;

2435. Isomaltose 6-alpha-D-glucanohydrolase (reversible) (r_4318_REV), EC 3.2.1.10
   D-glucose + alpha-D-Glucose -> H2O + Isomaltose  (cytoplasm)
   Genes: Dekkera_bruxellensis@Seq_3150 or A0A3F2Y3J4_DEKBR or Dekkera_bruxellensis@Seq_3790 or Dekkera_bruxellensis@Seq_4499
   Note: NOTES: added after new annotation (PR #142)

2436. Isomaltose 6-alpha-D-glucanohydrolase (r_4318), EC 3.2.1.10
   H2O + Isomaltose -> D-glucose + alpha-D-Glucose  (cytoplasm)
   Genes: Dekkera_bruxellensis@Seq_3150 or A0A3F2Y3J4_DEKBR or Dekkera_bruxellensis@Seq_3790 or Dekkera_bruxellensis@Seq_4499
   Note: NOTES: added after new annotation (PR #142)

2437. sucrose glucohydrolase (reversible) (r_4317_REV), EC 3.2.1.10
   D-fructose + D-glucose -> H2O + sucrose  (cytoplasm)
   Genes: Dekkera_bruxellensis@Seq_3150 or A0A3F2Y3J4_DEKBR or Dekkera_bruxellensis@Seq_3790 or Dekkera_bruxellensis@Seq_4499
   Note: NOTES: added after new annotation (PR #142)

2438. sucrose glucohydrolase (r_4317), EC 3.2.1.10
   H2O + sucrose -> D-fructose + D-glucose  (cytoplasm)
   Genes: Dekkera_bruxellensis@Seq_3150 or A0A3F2Y3J4_DEKBR or Dekkera_bruxellensis@Seq_3790 or Dekkera_bruxellensis@Seq_4499
   Note: NOTES: added after new annotation (PR #142)

2439. Probable metabolite transport protein YBR241C (r_4168)
   D-fructose [cytoplasm] -> D-fructose [vacuole]
   Genes: A0A3F2XWH9_DEKBR
   Note: NOTES: added after new annotation (PR #142)

2440. Probable metabolite transport protein YBR241C (reversible) (r_4168_REV)
   D-fructose [vacuole] -> D-fructose [cytoplasm]
   Genes: A0A3F2XWH9_DEKBR
   Note: NOTES: added after new annotation (PR #142)

2441. Dextrin 6-alpha-D-glucanohydrolase (reversible) (r_4319_REV), EC 3.2.1.10
   2 D-glucose -> 2 H2O + Dextrin  (cytoplasm)
   Genes: Dekkera_bruxellensis@Seq_3150 or A0A3F2Y3J4_DEKBR or Dekkera_bruxellensis@Seq_3790 or Dekkera_bruxellensis@Seq_4499
   Note: NOTES: added after new annotation (PR #142)

2442. Dextrin 6-alpha-D-glucanohydrolase (r_4319), EC 3.2.1.10
   2 H2O + Dextrin -> 2 D-glucose  (cytoplasm)
   Genes: Dekkera_bruxellensis@Seq_3150 or A0A3F2Y3J4_DEKBR or Dekkera_bruxellensis@Seq_3790 or Dekkera_bruxellensis@Seq_4499
   Note: NOTES: added after new annotation (PR #142)

2443. beta-glucosidase (methyl-alpha-D-glucoside) (reversible) (r_4390_REV), EC 3.2.1.21
   D-glucose + methanol -> H2O + methyl alpha-D-glucopyranoside  (cytoplasm)
   Note: NOTES: added after the Biolog update (PR #149); seed:rxn09978;methyl alpha-D-glucopyranoside_C Source

2444. beta-glucosidase (methyl-alpha-D-glucoside) (r_4390), EC 3.2.1.21
   H2O + methyl alpha-D-glucopyranoside -> D-glucose + methanol  (cytoplasm)
   Note: NOTES: added after the Biolog update (PR #149); seed:rxn09978;methyl alpha-D-glucopyranoside_C Source

2445. Methanol diffusion (r_4391)
   methanol [cytoplasm] -> methanol [extracellular]
   Note: NOTES: added after the Biolog update (PR #149); rhea:34871;methyl alpha-D-glucopyranoside_C Source

2446. Methanol diffusion (reversible) (r_4391_REV)
   methanol [extracellular] -> methanol [cytoplasm]
   Note: NOTES: added after the Biolog update (PR #149); rhea:34871;methyl alpha-D-glucopyranoside_C Source

2447. alpha-Methyl-D-glucoside transport via proton symport (reversible) (r_4392_REV)
   H+ [cytoplasm] + methyl alpha-D-glucopyranoside [cytoplasm] -> H+ [extracellular] + methyl alpha-D-glucopyranoside [extracellular]
   Note: NOTES: added after the Biolog update (PR #149); seed:rxn12524;methyl alpha-D-glucopyranoside_C Source

2448. alpha-Methyl-D-glucoside transport via proton symport (r_4392)
   H+ [extracellular] + methyl alpha-D-glucopyranoside [extracellular] -> H+ [cytoplasm] + methyl alpha-D-glucopyranoside [cytoplasm]
   Note: NOTES: added after the Biolog update (PR #149); seed:rxn12524;methyl alpha-D-glucopyranoside_C Source

2449. stachyose synthase (r_4586), EC 2.4.1.-
   sucrose + stachyose -> 2 raffinose  (cytoplasm)
   Note: NOTES: metabolites observed in metabolomics data (PR #156)

2450. Oligo-1,6-glucosidase IMA2 (EC 3.2.1.10) (Alpha-glucosidase) (Isomaltase 2) (reversible) (r_4338_REV)
   2 alpha-D-Glucose -> H2O + Starch  (cytoplasm)
   Genes: Dekkera_bruxellensis@Seq_3150 or A0A3F2Y3J4_DEKBR or Dekkera_bruxellensis@Seq_3790 or Dekkera_bruxellensis@Seq_4499
   Note: NOTES: added after new annotation (PR #142)

2451. Oligo-1,6-glucosidase IMA2 (EC 3.2.1.10) (Alpha-glucosidase) (Isomaltase 2) (r_4338)
   H2O + Starch -> 2 alpha-D-Glucose  (cytoplasm)
   Genes: Dekkera_bruxellensis@Seq_3150 or A0A3F2Y3J4_DEKBR or Dekkera_bruxellensis@Seq_3790 or Dekkera_bruxellensis@Seq_4499
   Note: NOTES: added after new annotation (PR #142)

2452. glycerol-3-phosphate shuttle (r_1809)
   glycerol 3-phosphate [cytoplasm] -> glycerol 3-phosphate [mitochondrion]

2453. glycerol 3-phosphate transport, mitochondrion-mitochondrial membrane (r_3958)
   glycerol 3-phosphate [mitochondrion] -> glycerol 3-phosphate [mitochondrial membrane]

2454. glycerol 3-phosphate transport, mitochondrion-mitochondrial membrane (reversible) (r_3958_REV)
   glycerol 3-phosphate [mitochondrial membrane] -> glycerol 3-phosphate [mitochondrion]

2455. glycerol-3-phosphate shuttle (reversible) (r_1809_REV)
   glycerol 3-phosphate [mitochondrion] -> glycerol 3-phosphate [cytoplasm]

2456. glycerol 3-phosphate transport, cytoplasm-ER membrane (r_3534)
   glycerol 3-phosphate [cytoplasm] -> glycerol 3-phosphate [endoplasmic reticulum membrane]

2457. glycerol 3-phosphate transport, cytoplasm-ER membrane (reversible) (r_3534_REV)
   glycerol 3-phosphate [endoplasmic reticulum membrane] -> glycerol 3-phosphate [cytoplasm]

2458. glycerol 3-phosphate transport, cytoplasm-lipid particle (r_3581)
   glycerol 3-phosphate [cytoplasm] -> glycerol 3-phosphate [lipid particle]

2459. glycerol 3-phosphate transport, cytoplasm-lipid particle (reversible) (r_3581_REV)
   glycerol 3-phosphate [lipid particle] -> glycerol 3-phosphate [cytoplasm]

2460. hydroxymethylglutaryl-CoA transport (r_1840)
   3-hydroxy-3-methylglutaryl-CoA [cytoplasm] -> 3-hydroxy-3-methylglutaryl-CoA [mitochondrion]

2461. hydroxymethylglutaryl-CoA transport (reversible) (r_1840_REV)
   3-hydroxy-3-methylglutaryl-CoA [mitochondrion] -> 3-hydroxy-3-methylglutaryl-CoA [cytoplasm]

2462. hypoxanthine transport (r_1842)
   hypoxanthine [extracellular] -> hypoxanthine [cytoplasm]

2463. hypoxanthine:D+ oxidoreductase (r_4687), EC 1.17.1.4
   H2O + hypoxanthine + NAD -> 9H-xanthine + H+ + NADH  (cytoplasm)
   Genes: A0A3F2Y4E0_DEKBR or A0A3F2Y4E0_DEKBR

2464. xanthine:D+ oxidoreductase (r_4688), EC 1.17.1.4
   9H-xanthine + H2O + NAD -> H+ + NADH + urate  (cytoplasm)
   Genes: A0A3F2Y4E0_DEKBR or A0A3F2Y4E0_DEKBR

2465. xanthine:D+ oxidoreductase (reversible) (r_4688_REV), EC 1.17.1.4
   H+ + NADH + urate -> 9H-xanthine + H2O + NAD  (cytoplasm)
   Genes: A0A3F2Y4E0_DEKBR or A0A3F2Y4E0_DEKBR

2466. Xanthine:oxygen oxidoreductase (r_4689), EC 1.17.3.2
   9H-xanthine + H2O + oxygen -> hydrogen peroxide + urate  (cytoplasm)
   Genes: A0A3F2Y4E0_DEKBR or A0A3F2Y4E0_DEKBR

2467. xanthine transport (reversible) (r_2101_REV)
   9H-xanthine [cytoplasm] -> 9H-xanthine [extracellular]

2468. xanthine transport (r_2101)
   9H-xanthine [extracellular] -> 9H-xanthine [cytoplasm]

2469. Hypoxanthine:oxygen oxidoreductase (r_5097), EC 4.2.1.107
   H2O + hypoxanthine + oxygen -> 9H-xanthine + hydrogen peroxide  (cytoplasm)
   Genes: A0A3F2Y4E0_DEKBR or A0A3F2Y4E0_DEKBR

2470. hypoxanthine transport (reversible) (r_1842_REV)
   hypoxanthine [cytoplasm] -> hypoxanthine [extracellular]

2471. indole-3-acetaldehyde transport (r_1844)
   indol-3-ylacetaldehyde [cytoplasm] -> indol-3-ylacetaldehyde [mitochondrion]

2472. indole-3-acetaldehyde transport (reversible) (r_1844_REV)
   indol-3-ylacetaldehyde [mitochondrion] -> indol-3-ylacetaldehyde [cytoplasm]

2473. indole-3-acetaldehyde transport (r_1845)
   indol-3-ylacetaldehyde [cytoplasm] -> indol-3-ylacetaldehyde [extracellular]

2474. indole-3-acetaldehyde transport (reversible) (r_1845_REV)
   indol-3-ylacetaldehyde [extracellular] -> indol-3-ylacetaldehyde [cytoplasm]

2475. Indole-3-acetaldehyde:NAD+ oxidoreductase (r_4294), EC 1.2.1.3
   H2O + indol-3-ylacetaldehyde + NAD -> 2 H+ + indole-3-acetate + NADH  (cytoplasm)
   Genes: Dekkera_bruxellensis@Seq_3524
   Note: NOTES: added after new annotation (PR #142)

2476. indole-3-acetate transport (r_1846)
   indole-3-acetate [cytoplasm] -> indole-3-acetate [mitochondrion]

2477. indole-3-acetate transport (reversible) (r_1846_REV)
   indole-3-acetate [mitochondrion] -> indole-3-acetate [cytoplasm]

2478. indole-3-acetaldehyde:oxygen oxidoreductase (r_4916), EC 1.2.3.7
   H2O + indol-3-ylacetaldehyde + oxygen -> H+ + hydrogen peroxide + indole-3-acetate  (cytoplasm)
   Genes: A0A3F2Y4E0_DEKBR or A0A3F2Y4E0_DEKBR

2479. IPC transport (r_1851)
   inositol-P-ceramide A (C24) [Golgi] -> inositol-P-ceramide A (C24) [endoplasmic reticulum]

2480. IPC transport (reversible) (r_1851_REV)
   inositol-P-ceramide A (C24) [endoplasmic reticulum] -> inositol-P-ceramide A (C24) [Golgi]

2481. IPC transport (r_1852)
   inositol-P-ceramide B (C24) [Golgi] -> inositol-P-ceramide B (C24) [endoplasmic reticulum]

2482. IPC transport (reversible) (r_1852_REV)
   inositol-P-ceramide B (C24) [endoplasmic reticulum] -> inositol-P-ceramide B (C24) [Golgi]

2483. IPC transport (r_1853)
   inositol-P-ceramide B' (C24) [Golgi] -> inositol-P-ceramide B' (C24) [endoplasmic reticulum]

2484. IPC transport (reversible) (r_1853_REV)
   inositol-P-ceramide B' (C24) [endoplasmic reticulum] -> inositol-P-ceramide B' (C24) [Golgi]

2485. IPC transport (r_1854)
   inositol-P-ceramide C (C24) [Golgi] -> inositol-P-ceramide C (C24) [endoplasmic reticulum]

2486. IPC transport (reversible) (r_1854_REV)
   inositol-P-ceramide C (C24) [endoplasmic reticulum] -> inositol-P-ceramide C (C24) [Golgi]

2487. IPC transport (r_1855)
   inositol-P-ceramide D (C24) [Golgi] -> inositol-P-ceramide D (C24) [endoplasmic reticulum]

2488. IPC transport (reversible) (r_1855_REV)
   inositol-P-ceramide D (C24) [endoplasmic reticulum] -> inositol-P-ceramide D (C24) [Golgi]

2489. IPC transport (r_1856)
   inositol-P-ceramide A (C26) [Golgi] -> inositol-P-ceramide A (C26) [endoplasmic reticulum]

2490. IPC transport (reversible) (r_1856_REV)
   inositol-P-ceramide A (C26) [endoplasmic reticulum] -> inositol-P-ceramide A (C26) [Golgi]

2491. IPC transport (r_1857)
   inositol-P-ceramide B (C26) [Golgi] -> inositol-P-ceramide B (C26) [endoplasmic reticulum]

2492. IPC transport (reversible) (r_1857_REV)
   inositol-P-ceramide B (C26) [endoplasmic reticulum] -> inositol-P-ceramide B (C26) [Golgi]

2493. IPC transport (r_1858)
   inositol-P-ceramide B' (C26) [Golgi] -> inositol-P-ceramide B' (C26) [endoplasmic reticulum]

2494. IPC transport (reversible) (r_1858_REV)
   inositol-P-ceramide B' (C26) [endoplasmic reticulum] -> inositol-P-ceramide B' (C26) [Golgi]

2495. IPC transport (r_1859)
   inositol-P-ceramide C (C26) [Golgi] -> inositol-P-ceramide C (C26) [endoplasmic reticulum]

2496. IPC transport (reversible) (r_1859_REV)
   inositol-P-ceramide C (C26) [endoplasmic reticulum] -> inositol-P-ceramide C (C26) [Golgi]

2497. IPC transport (r_1860)
   inositol-P-ceramide D (C26) [Golgi] -> inositol-P-ceramide D (C26) [endoplasmic reticulum]

2498. IPC transport (reversible) (r_1860_REV)
   inositol-P-ceramide D (C26) [endoplasmic reticulum] -> inositol-P-ceramide D (C26) [Golgi]

2499. L-arabinitol transport (r_1876)
   L-arabinitol [extracellular] -> L-arabinitol [cytoplasm]

2500. L-arabinitol:NAD+ 4-oxidoreductase (L-xylulose-forming) (r_4489), EC 1.1.1.12
   L-arabinitol + NAD -> H+ + NADH + L-xylulose  (cytoplasm)
   Note: NOTES: added after the Biolog update (PR #149); rhea:16381;D-arabinose_C Source

2501. L-arabinitol transport (reversible) (r_1876_REV)
   L-arabinitol [cytoplasm] -> L-arabinitol [extracellular]

2502. L-arabinoase transport (r_1877)
   L-arabinose [extracellular] -> L-arabinose [cytoplasm]
   Genes: A0A3F2Y9X4_DEKBR or Dekkera_bruxellensis@Seq_2354 or A0A3F2YAB6_DEKBR

2503. L-arabinoase transport (reversible) (r_1877_REV)
   L-arabinose [cytoplasm] -> L-arabinose [extracellular]
   Genes: A0A3F2Y9X4_DEKBR or Dekkera_bruxellensis@Seq_2354 or A0A3F2YAB6_DEKBR

2504. L-erythro-4-hydroxyglutamate transport (r_1884)
   erythro-4-hydroxy-L-glutamic acid [cytoplasm] -> erythro-4-hydroxy-L-glutamic acid [mitochondrion]

2505. L-erythro-4-hydroxyglutamate transport (reversible) (r_1884_REV)
   erythro-4-hydroxy-L-glutamic acid [mitochondrion] -> erythro-4-hydroxy-L-glutamic acid [cytoplasm]

2506. L-erythro-4-hydroxyglutamate transport (r_1885)
   erythro-4-hydroxy-L-glutamic acid [cytoplasm] -> erythro-4-hydroxy-L-glutamic acid [peroxisome]

2507. L-erythro-4-hydroxyglutamate transport (reversible) (r_1885_REV)
   erythro-4-hydroxy-L-glutamic acid [peroxisome] -> erythro-4-hydroxy-L-glutamic acid [cytoplasm]

2508. L-glutamate 5-semialdehyde dehydratase (r_1887)
   L-glutamic 5-semialdehyde -> 1-pyrroline-5-carboxylate + H+ + H2O  (cytoplasm)

2509. L-glutamate 5-semialdehyde dehydratase (reversible) (r_1887_REV)
   1-pyrroline-5-carboxylate + H+ + H2O -> L-glutamic 5-semialdehyde  (cytoplasm)

2510. L-homoserine transport (r_1895)
   L-homoserine [extracellular] -> L-homoserine [cytoplasm]

2511. L-homoserine transport (reversible) (r_1895_REV)
   L-homoserine [cytoplasm] -> L-homoserine [extracellular]

2512. L-sorbitol transport (r_1908)
   L-glucitol [extracellular] -> L-glucitol [cytoplasm]
   Genes: A0A3F2Y9X4_DEKBR or Dekkera_bruxellensis@Seq_2354 or A0A3F2YAB6_DEKBR

2513. L-sorbitol transport (reversible) (r_1908_REV)
   L-glucitol [cytoplasm] -> L-glucitol [extracellular]
   Genes: A0A3F2Y9X4_DEKBR or Dekkera_bruxellensis@Seq_2354 or A0A3F2YAB6_DEKBR

2514. M(IP)2C transport (r_1920)
   inositol phosphomannosylinositol phosphoceramide A (C24) [Golgi] -> inositol phosphomannosylinositol phosphoceramide A (C24) [endoplasmic reticulum]

2515. M(IP)2C transport (reversible) (r_1920_REV)
   inositol phosphomannosylinositol phosphoceramide A (C24) [endoplasmic reticulum] -> inositol phosphomannosylinositol phosphoceramide A (C24) [Golgi]

2516. M(IP)2C transport (r_1921)
   inositol phosphomannosylinositol phosphoceramide B (C24) [Golgi] -> inositol phosphomannosylinositol phosphoceramide B (C24) [endoplasmic reticulum]

2517. M(IP)2C transport (reversible) (r_1921_REV)
   inositol phosphomannosylinositol phosphoceramide B (C24) [endoplasmic reticulum] -> inositol phosphomannosylinositol phosphoceramide B (C24) [Golgi]

2518. M(IP)2C transport (r_1922)
   inositol phosphomannosylinositol phosphoceramide B' (C24) [Golgi] -> inositol phosphomannosylinositol phosphoceramide B' (C24) [endoplasmic reticulum]

2519. M(IP)2C transport (reversible) (r_1922_REV)
   inositol phosphomannosylinositol phosphoceramide B' (C24) [endoplasmic reticulum] -> inositol phosphomannosylinositol phosphoceramide B' (C24) [Golgi]

2520. M(IP)2C transport (r_1923)
   inositol phosphomannosylinositol phosphoceramide C (C24) [Golgi] -> inositol phosphomannosylinositol phosphoceramide C (C24) [endoplasmic reticulum]

2521. M(IP)2C transport (reversible) (r_1923_REV)
   inositol phosphomannosylinositol phosphoceramide C (C24) [endoplasmic reticulum] -> inositol phosphomannosylinositol phosphoceramide C (C24) [Golgi]

2522. M(IP)2C transport (r_1924)
   inositol phosphomannosylinositol phosphoceramide D (C24) [Golgi] -> inositol phosphomannosylinositol phosphoceramide D (C24) [endoplasmic reticulum]

2523. M(IP)2C transport (reversible) (r_1924_REV)
   inositol phosphomannosylinositol phosphoceramide D (C24) [endoplasmic reticulum] -> inositol phosphomannosylinositol phosphoceramide D (C24) [Golgi]

2524. M(IP)2C transport (r_1925)
   inositol phosphomannosylinositol phosphoceramide A (C26) [Golgi] -> inositol phosphomannosylinositol phosphoceramide A (C26) [endoplasmic reticulum]

2525. M(IP)2C transport (reversible) (r_1925_REV)
   inositol phosphomannosylinositol phosphoceramide A (C26) [endoplasmic reticulum] -> inositol phosphomannosylinositol phosphoceramide A (C26) [Golgi]

2526. M(IP)2C transport (r_1926)
   inositol phosphomannosylinositol phosphoceramide B (C26) [Golgi] -> inositol phosphomannosylinositol phosphoceramide B (C26) [endoplasmic reticulum]

2527. M(IP)2C transport (reversible) (r_1926_REV)
   inositol phosphomannosylinositol phosphoceramide B (C26) [endoplasmic reticulum] -> inositol phosphomannosylinositol phosphoceramide B (C26) [Golgi]

2528. M(IP)2C transport (r_1927)
   inositol phosphomannosylinositol phosphoceramide B' (C26) [Golgi] -> inositol phosphomannosylinositol phosphoceramide B' (C26) [endoplasmic reticulum]

2529. M(IP)2C transport (reversible) (r_1927_REV)
   inositol phosphomannosylinositol phosphoceramide B' (C26) [endoplasmic reticulum] -> inositol phosphomannosylinositol phosphoceramide B' (C26) [Golgi]

2530. M(IP)2C transport (r_1928)
   inositol phosphomannosylinositol phosphoceramide C (C26) [Golgi] -> inositol phosphomannosylinositol phosphoceramide C (C26) [endoplasmic reticulum]

2531. M(IP)2C transport (reversible) (r_1928_REV)
   inositol phosphomannosylinositol phosphoceramide C (C26) [endoplasmic reticulum] -> inositol phosphomannosylinositol phosphoceramide C (C26) [Golgi]

2532. M(IP)2C transport (r_1929)
   inositol phosphomannosylinositol phosphoceramide D (C26) [Golgi] -> inositol phosphomannosylinositol phosphoceramide D (C26) [endoplasmic reticulum]

2533. M(IP)2C transport (reversible) (r_1929_REV)
   inositol phosphomannosylinositol phosphoceramide D (C26) [endoplasmic reticulum] -> inositol phosphomannosylinositol phosphoceramide D (C26) [Golgi]

2534. mannan transport (r_1932)
   mannan [cytoplasm] -> mannan [endoplasmic reticulum]